Starch and sucrose metabolism in Salegentibacter flavus DSM 17794
Subsystem of EMBL GEMs Salegentibacter flavus DSM 17794, a genome-scale metabolic model of Salegentibacter flavus DSM 17794. It holds 3 reactions and 3 genes.
The model file names no subsystems; reactions are grouped by the subsystem or pathway that their identifiers have in BiGG, VMH, KEGG or MetaCyc, so a group may be only a fragment of its pathway.

1. Beta-glucosidase (BGLA), EC 3.2.1.74
   H2O + Cellobiose -> 2 D-Glucose  (cytosol)
   Genes: WP_093407452.1

2. Maltose phosphorylase (MPL), EC 2.4.1.8
   Maltose + Phosphate -> D-Glucose + Beta D Glucose 1 phosphate  (cytosol)
   Genes: WP_093408549.1

3. Alpha,alpha-trehalase (TREHe), EC 3.2.1.28
   H2O + Trehalose -> 2 D-Glucose  (extracellular space)
   Genes: WP_093409675.1